Gut microbiome atlas model msp_0453: Galactose metabolism
Organism: unclassified Clostridiales 5 (metagenomic species pangenome msp_0453)
17 reactions.
The model file names no subsystems; reactions are grouped by the subsystem or pathway that their identifiers have in BiGG, VMH, KEGG or MetaCyc, so a group may be only a fragment of its pathway.

1. UDPglucose 4-epimerase, EC 5.1.3.2
   UDP-glucose <-> UDP-galactose  (cytosol)

2. UDP-D-galactopyranose furanomutase, EC 5.4.99.9
   UDP-galactose <-> UDP-D-galacto-1,4-furanose  (cytosol)

3. UDPglucose:alpha-D-galactose-1-phosphate uridylyltransferase, EC 2.7.7.12
   UDP-glucose + D-Galactose 1-phosphate <-> UDP-galactose + Glucose-1-phosphate  (cytosol)

4. Galactosylglycerol galactohydrolase, EC 3.2.1.22
   H2O + Galactosylglycerol -> Glycerol + Galactose  (cytosol)

5. ATP:D-galactose 1-phosphotransferase, EC 2.7.1.6
   ATP + Galactose -> ADP + D-Galactose 1-phosphate  (cytosol)

6. 1-alpha-D-Galactosyl-myo-inositol galactohydrolase, EC 3.2.1.22
   H2O + Galactinol -> Galactose + L-Inositol  (cytosol)

7. Epimelibiose galactohydrolase, EC 3.2.1.22
   H2O + Epimelibiose -> Galactose + D-Mannose  (cytosol)

8. Melibiitol galactohydrolase, EC 3.2.1.22
   H2O + Melibiitol -> Galactose + Sorbitol  (cytosol)

9. ATP:D-tagatose-6-phosphate 1-phosphotransferase, EC 2.7.1.11, 2.7.1.144, 2.7.1.145, 2.7.1.56
   ATP + D-Tagatose 6-phosphate -> ADP + D-Tagatose 1,6-biphosphate  (cytosol)

10. ITP:D-Tagatose 6-phosphate 1-phosphotransferase, EC 2.7.1.11
   ITP + D-Tagatose 6-phosphate <-> IDP + D-Tagatose 1,6-biphosphate  (cytosol)

11. CTP:D-Tagatose 6-phosphate 1-phosphotransferase, EC 2.7.1.11
   CTP + D-Tagatose 6-phosphate -> CDP + D-Tagatose 1,6-biphosphate  (cytosol)

12. UTP:D-Tagatose 6-phosphate 1-phosphotransferase, EC 2.7.1.11
   UTP + D-Tagatose 6-phosphate -> UDP + D-Tagatose 1,6-biphosphate  (cytosol)

13. a-galactosidase (stachyose), EC 3.2.1.22
   H2O + Stachyose -> Galactose + Melitose  (cytosol)

14. Raffinose galactohydrolase, EC 3.2.1.22
   H2O + Melitose -> Sucrose + Galactose  (cytosol)

15. alpha-D-Glucoside glucohydrolase, EC 3.2.1.20, 3.2.1.26, 3.2.1.48
   H2O + Sucrose -> D-Glucose + D-Fructose  (cytosol)

16. rxn03838, EC 3.2.1.22
   H2O + Manninotriose -> Galactose + Melibiose  (cytosol)

17. alpha-D-Glucoside glucohydrolase, EC 3.2.1.20, 3.2.1.22
   H2O + Melibiose -> D-Glucose + Galactose  (cytosol)